One subsystem of Path2Models BMID000000141763, a genome-scale metabolic model of Leishmania major strain Friedlin: 3 reactions and 3 genes.
The model assigns no subsystems; reactions are grouped by the KEGG pathway of their KEGG reaction, so a group may be only a fragment of its pathway. Arrows are two-way because the pipeline did not curate directions.

- acetoacetate + succinyl-CoA(5-) <=> acetoacetyl-CoA(4-) + succinate(2-) in the intracellular. succinyl-CoA:acetoacetate CoA-transferase (EC 2.8.3.5), encoded by LMJF_30_1930 or LMJF_30_1940 or LMJF_33_2340. KEGG R00410.
- H(+) + acetoacetate <=> CO(2) + acetone in the intracellular. Acetoacetate carboxy-lyase (acetone-forming) (EC 4.1.1.4), no gene assigned. KEGG R01366.
- acetoacetate + acetyl-CoA(4-) <=> (3S)-3-hydroxy-3-methylglutaryl-CoA(5-) in the intracellular. (S)-3-hydroxy-3-methylglutaryl-CoA acetoacetate-lyase (acetyl-CoA-forming) (EC 4.1.3.4), no gene assigned. KEGG R01360.

Genes: LMJF_30_1930, LMJF_30_1940, LMJF_33_2340

Subsystem: Synthesis and degradation of ketone bodies